Organism: Sphingobium yanoikuyae ATCC 51230. Proteins placed by automatic annotation (unreviewed entries).

Member: L-erythrulose-1-phosphate isomerase (EC 5.3.1.33). Genes: tpiA (HMPREF9718_03621, K9CPW5)
  L-erythrulose 1-phosphate = D-erythrulose 4-phosphate [RHEA:49588]

Pathway: erythritol degradation (carbohydrate metabolism) in Sphingobium yanoikuyae ATCC 51230.
